DTTP biosynthesis in Xenorhabdus kozodoii

Class: Pyrimidine metabolism. Proteins placed by automatic annotation (unreviewed entries).

Member: thymidylate synthase (EC 2.1.1.45). Genes: thyA (Xkoz_02525, A0A2D0L8Z4)
  dUMP + (6R)-5,10-methylene-5,6,7,8-tetrahydrofolate = 7,8-dihydrofolate + dTMP [RHEA:12104]
